# Cell cycle organisation > DNA replication > elongation > DNA polymerase epsilon complex > catalytic component POL2/POLE1

Organism: Aegilops tauschii
Source: MapMan bin assignment (PLAZA 5.0)

Genes assigned to this bin (1):
- AET1Gv20359000

Identifier: 13.2.3.3.1
Parent bin: Cell cycle organisation > DNA replication > elongation > DNA polymerase epsilon complex
